Pentose phosphate pathway in Aminomonas paucivorans DSM 12260

Genome GCF_000165795.1 (Synergistota); 4 of 8 orthologous groups present.

- Rpe, Ribulose-5-phosphate 3-epimerase (COG0036; EC 5.1.3.1): APAU_RS02970 (WP_006300194.1, 235 aa)
- RpiB, Ribose 5-phosphate isomerase B (COG0698; EC 5.3.1.6): APAU_RS07110 (WP_006301032.1, 369 aa)
- TktA, Transketolase (COG0021; EC 2.2.1.1): APAU_RS08030 (WP_006301224.1, 648 aa)
- TalB, Transaldolase (COG0176; EC 2.2.1.2): APAU_RS04695 (WP_040345654.1, 218 aa)
Not found in this genome: Zwf (COG0364), Pgl (COG0363), Gnd (COG0362), RpiA (COG0120)
